# A0A1W2Q6N9
Organism: Rattus norvegicus (translated from human by orthology)
Evidence: text mining, prediction, high-throughput screens or automatic expansion of pathway diagrams; not curated as such by hand
Identifier: A0A1W2Q6N9

Text-mined or predicted regulation:
1. Transcription factors without a cited paper, each regulates transcription of A0A1W2Q6N9: A0A8I5ZMQ8, A6IHU9, Egr1, Esr1, Ets1, Fos, Foxa1, Gata2, Gata3, Tfap2c, Tp53 [PAZAR, DoRothEA confidence D]; Epas1 [PAZAR, ReMap, DoRothEA confidence B]; Myc [ENCODE-proximal]; Zc3h8 [ReMap, DoRothEA confidence D]